L-isoleucine biosynthesis in Qipengyuania atrilutea

Class: Amino-acid biosynthesis. Proteins placed by automatic annotation (unreviewed entries).

Sub-pathway: L-isoleucine from 2-oxobutanoate
Step 1 of 4: acetolactate synthase (EC 2.2.1.6). Genes: ilvB (HUV48_01630, A0A850GZ06), ilvN (HUV48_01625, A0A850H3Q7)
  2 pyruvate + H(+) = (2S)-2-acetolactate + CO2 [RHEA:25249]
Step 2 of 4: ketol-acid reductoisomerase (NADP(+)) (EC 1.1.1.86); ketol-acid reductoisomerase [NAD(P)(+)] (EC 1.1.1.383). Genes: ilvC (HUV48_01620, A0A850GVZ8)
  (2R)-2,3-dihydroxy-3-methylbutanoate + NADP(+) = (2S)-2-acetolactate + NADPH + H(+) [RHEA:22068]
  (2R,3R)-2,3-dihydroxy-3-methylpentanoate + NADP(+) = (S)-2-ethyl-2-hydroxy-3-oxobutanoate + NADPH + H(+) [RHEA:13493]
Step 3 of 4: dihydroxy-acid dehydratase (EC 4.2.1.9). Genes: ilvD (HUV48_02680, A0A850H0Z8)
  (2R)-2,3-dihydroxy-3-methylbutanoate = 3-methyl-2-oxobutanoate + H2O [RHEA:24809]
  (2R,3R)-2,3-dihydroxy-3-methylpentanoate = (S)-3-methyl-2-oxopentanoate + H2O [RHEA:27694]
Step 4 of 4: branched-chain-amino-acid transaminase (EC 2.6.1.42). Genes: HUV48_04400 (A0A850H0V6)
  L-isoleucine + 2-oxoglutarate = (S)-3-methyl-2-oxopentanoate + L-glutamate [RHEA:24801]
  L-leucine + 2-oxoglutarate = 4-methyl-2-oxopentanoate + L-glutamate [RHEA:18321]
  L-valine + 2-oxoglutarate = 3-methyl-2-oxobutanoate + L-glutamate [RHEA:24813]
